Protoheme biosynthesis in Achromobacter aloeverae

Class: Porphyrin-containing compound metabolism. Proteins placed by automatic annotation (unreviewed entries).

Sub-pathway: protoheme from protoporphyrin-IX
Step 1 of 1: protoporphyrin ferrochelatase (EC 4.98.1.1); coproporphyrin ferrochelatase (EC 4.99.1.9). Genes: hemH (C7R54_19850, A0A4Q1HG22)
  heme b + 2 H(+) = protoporphyrin IX + Fe(2+) [RHEA:22584]
  Fe-coproporphyrin III + 2 H(+) = coproporphyrin III + Fe(2+) [RHEA:49572]

Not placed at a step:
Other members. Genes: C7R54_04015 (A0A4Q1HQE7)
